# Gar1
Organism: Mus musculus (translated from human by orthology)
Identifier: Q9CY66
Protein name: H/ACA ribonucleoprotein complex subunit 1

Regulation collected from pathway and interaction resources:
- Binding partners, no direction known: Smn1 [BioGRID, HINT, HPRD, SPIKE; PMID 12244096, 11509230, 16189514]